A KEGG organism pathway
Organism: Kryptolebias marmoratus (mangrove rivulus) (Eukaryotes > Animals > Fishes > other Teleostei)
Derived from the reference map by orthology, which does not show that the pathway is active here.

Genes:
* fut8b (108233337): alpha-(1,6)-fucosyltransferase [K00717; EC 2.4.1.68]
* 108232657: N-acetyllactosaminide beta-1,3-N-acetylglucosaminyltransferase 2 [K00741; EC 2.4.1.149]
* 108237942: N-acetyllactosaminide beta-1,3-N-acetylglucosaminyltransferase 2 [K00741; EC 2.4.1.149]
* b3gnt2b (108242584): N-acetyllactosaminide beta-1,3-N-acetylglucosaminyltransferase 2 [K00741; EC 2.4.1.149]
* 108247096: N-acetyllactosaminide beta-1,3-N-acetylglucosaminyltransferase 2 [K00741; EC 2.4.1.149]
* 108238770: CMP-N-acetylneuraminate-beta-galactosamide- alpha-2,3-sialyltransferase 1-like [K00780; EC 2.4.3.2, 2.4.3.4]
* st3gal3b (108244505): ST3 beta-galactoside alpha-2,3-sialyltransferase 3b isoform X1 [K00781; EC 2.4.3.6]
* chst1 (108234746): carbohydrate sulfotransferase 1 [K01022; EC 2.8.2.21]
* si:ch73-62b13.1 (108237443): carbohydrate sulfotransferase 1 isoform X1 [K01022; EC 2.8.2.21]
* st3gal2 (108251125): CMP-N-acetylneuraminate-beta-galactosamide- alpha-2,3-sialyltransferase 2 [K03368; EC 2.4.3.2, 2.4.3.4]
* chst2b (108230467): carbohydrate 6-sulfotransferase 2 [K04745; EC 2.8.2.-]
* 108243995: beta-1,4-galactosyltransferase 1-like isoform X1 [K07966; EC 2.4.1.22, 2.4.1.90, 2.4.1.38, 2.4.1.-]
* b4galt1l (108248973): beta-1,4-galactosyltransferase 1 [K07966; EC 2.4.1.22, 2.4.1.90, 2.4.1.38, 2.4.1.-]
* 108249546: beta-1,4-galactosyltransferase 1-like [K07966; EC 2.4.1.22, 2.4.1.90, 2.4.1.38, 2.4.1.-]
* 108250944: beta-1,4-galactosyltransferase 2-like [K07966; EC 2.4.1.22, 2.4.1.90, 2.4.1.38, 2.4.1.-]
* b4galt2 (108241697): beta-1,4-galactosyltransferase 2 [K07967; EC 2.4.1.22, 2.4.1.90, 2.4.1.38, 2.4.1.-]
* b4galt3 (108235243): beta-1,4-galactosyltransferase 3 [K07968; EC 2.4.1.90, 2.4.1.38, 2.4.1.-]
* si:dkey-199f5.8 (108251055): beta-1,4-galactosyltransferase 1 [K07968; EC 2.4.1.90, 2.4.1.38, 2.4.1.-]
* b4galt4 (108237029): beta-1,4-galactosyltransferase 4 [K07969; EC 2.4.1.90, 2.4.1.275, 2.4.1.-]
* b3gnt7l (108233133): beta-1,3-N-acetylglucosaminyltransferase 7 [K09664; EC 2.4.1.-]
* b3gnt7 (108234277): beta-1,3-N-acetylglucosaminyltransferase 7 [K09664; EC 2.4.1.-]

The pathway described above: Glycosaminoglycan biosynthesis - keratan sulfate - Kryptolebias marmoratus (mangrove rivulus)
KEGG pathway kmr00533
Class: Metabolism > Glycan biosynthesis and metabolism
